Pathway: Peroxisome - Sphaerochaeta associata
KEGG pathway sass04146
Organism: Sphaerochaeta associata (Prokaryotes > Bacteria > Spirochaetota > Sphaerochaeta)
The steps and any description are KEGG's general ones. This genome's genes are matched to them by orthology.
Class: Cellular Processes > Transport and catabolism

Genes
MUG09_04960: AMP-binding protein [K01897; EC 6.2.1.3]
MUG09_09750: AMP-binding protein [K01897; EC 6.2.1.3]
MUG09_09765: AMP-binding protein [K01897; EC 6.2.1.3]
MUG09_09840: AMP-binding protein [K01897; EC 6.2.1.3]
MUG09_10420: AMP-binding protein [K01897; EC 6.2.1.3]
icd (MUG09_06695): NADP-dependent isocitrate dehydrogenase [K00031; EC 1.1.1.42]
MUG09_08415: catalase [K03781; EC 1.11.1.6]
MUG09_09595: superoxide dismutase [K04564; EC 1.15.1.1]
